Tetrahydrofolate interconversion in Oceanisphaera avium

Class: One-carbon metabolism. Proteins placed by automatic annotation (unreviewed entries).

Member: glycine hydroxymethyltransferase (EC 2.1.2.1). Genes: glyA (CBP12_06700, A0A1Y0CX17)
  (6R)-5,10-methylene-5,6,7,8-tetrahydrofolate + glycine + H2O = (6S)-5,6,7,8-tetrahydrofolate + L-serine [RHEA:15481]
Member: methylenetetrahydrofolate reductase (NADH) (EC 1.5.1.54); methylenetetrahydrofolate reductase [NAD(P)H] (EC 1.5.1.20). Genes: CBP12_09145 (A0A1Y0CY90)
  (6S)-5-methyl-5,6,7,8-tetrahydrofolate + NAD(+) = (6R)-5,10-methylene-5,6,7,8-tetrahydrofolate + NADH + H(+) [RHEA:19821]
Member: methenyltetrahydrofolate cyclohydrolase (EC 3.5.4.9); methylenetetrahydrofolate dehydrogenase (NADP(+)) (EC 1.5.1.5). Genes: folD (CBP12_01460, A0A1Y0CVL5)
  (6R)-5,10-methenyltetrahydrofolate + H2O = (6R)-10-formyltetrahydrofolate + H(+) [RHEA:23700]
  (6R)-5,10-methylene-5,6,7,8-tetrahydrofolate + NADP(+) = (6R)-5,10-methenyltetrahydrofolate + NADPH [RHEA:22812]
